2764712.3 (emmamglass/ProbioticsAndWomensHealth): Glycerolipid metabolism
Organism: Lentihominibacter faecis
7 reactions and 9 genes.
The model file names no subsystems; reactions are grouped by the subsystem or pathway that their identifiers have in BiGG, VMH, KEGG or MetaCyc, so a group may be only a fragment of its pathway.
Identifiers like tdi:AUW17_11490 are KEGG genes, often of other species, which seem to stand in for this genome's matching genes.

1. Monoacylglycerol Acylhydrolase, EC 3.1.1.23, 3.1.1.79
   Glyceride + H2O ⇌ Carboxylic acid + H+ + Glycerol  (cytosol)
   Genes: tdi:AUW17_11490

2. Glycerol:Nad+ 2-Oxidoreductase, EC 1.1.1.6
   NAD + Glycerol ⇌ NADH + H+ + Glycerone  (cytosol)
   Genes: hhl:Halha_1134

3. ATP:glycerol 3-phosphotransferase, EC 2.7.1.30
   ATP + Glycerol ⇌ ADP + H+ + Glycerol-3-phosphate  (cytosol)
   Genes: cso:CLS_14960 or amij:EQM06_05120

4. Sn-Glycerol-3-Phosphate Phosphohydrolase, EC 3.1.3.21
   Glycerol-3-phosphate + H2O → Glycerol + Phosphate  (cytosol)
   Genes: kbs:EPA93_35165

5. Phosphatidylglycerol:Membrane-Derived-Oligosaccharide-D-Glucose Glycerophosphotransferase, EC 2.7.8.20
   Diglucosyl-diacylglycerol + Phosphatidylglycerol ⇌ Glycerophosphoglycoglycerolipid + 1,2-Diacyl-sn-glycerol  (cytosol)
   Genes: ljo:LJ_0921

6. ATP:1,2-diacylglycerol 3-phosphotransferase, EC 2.7.1.107
   1,2-Diacyl-sn-glycerol + ATP ⇌ ADP + 1,2-diacyl-sn-glycerol 3-phosphate + H+  (cytosol)
   Genes: apr:Apre_0330 or euu:ADJ67_02760

7. D-Glyceraldehyde:Nad+ Oxidoreductase, EC 1.2.1.3
   D-Glyceraldehyde + H2O + NAD → NADH + 2 H+ + Glycerate  (cytosol)
   Genes: ssm:Spirs_0789